Glycerophospholipid metabolism in Halomonas stenophila

Class: Membrane lipid metabolism. Proteins placed by automatic annotation (unreviewed entries).

Member: glycerol-3-phosphate dehydrogenase [NAD(P)(+)] (EC 1.1.1.94); glycerol-3-phosphate dehydrogenase (NAD(+)) (EC 1.1.1.8). Genes: gpsA (FHR97_001241, A0A7W5ESW4)
  sn-glycerol 3-phosphate + NAD(+) = dihydroxyacetone phosphate + NADH + H(+) [RHEA:11092]
  sn-glycerol 3-phosphate + NADP(+) = dihydroxyacetone phosphate + NADPH + H(+) [RHEA:11096]
